MapMan bin: Protein homeostasis > ubiquitin-proteasome system > ubiquitin-fold protein deconjugation > ubiquitin deconjugation > UBP deubiquitinase activities > deubiquitinase (UBP22)
Species: Zea mays
Database: MapMan bin assignment (PLAZA 5.0)
Identifier: 19.2.3.1.1.7
Parent bin: Protein homeostasis > ubiquitin-proteasome system > ubiquitin-fold protein deconjugation > ubiquitin deconjugation > UBP deubiquitinase activities

Genes assigned to this bin (1):
- LOC103645851 (ubiquitin carboxyl-terminal hydrolase 22)
